Organism: Acinetobacter higginsii. Proteins placed by automatic annotation (unreviewed entries).

Sub-pathway: UDP-N-acetyl-alpha-D-glucosamine from N-acetyl-alpha-D-glucosamine 1-phosphate
Step 1 of 1: UDP-N-acetylglucosamine diphosphorylase (EC 2.7.7.23); glucosamine-1-phosphate N-acetyltransferase (EC 2.3.1.157). Genes: glmU (F902_01165, N9TAJ0)
  N-acetyl-alpha-D-glucosamine 1-phosphate + UTP + H(+) = UDP-N-acetyl-alpha-D-glucosamine + diphosphate [RHEA:13509]
  alpha-D-glucosamine 1-phosphate + acetyl-CoA = N-acetyl-alpha-D-glucosamine 1-phosphate + CoA + H(+) [RHEA:13725]

Pathway: UDP-N-acetyl-alpha-D-glucosamine biosynthesis (nucleotide-sugar biosynthesis) in Acinetobacter higginsii.
